Prephenate biosynthesis in marine gamma proteobacterium HTCC2143

Class: Metabolic intermediate biosynthesis. Proteins placed by automatic annotation (unreviewed entries).

Sub-pathway: prephenate from chorismate
Step 1 of 1: chorismate mutase (EC 5.4.99.5); prephenate dehydratase (EC 4.2.1.51). Genes: GP2143_10142 (A0YDR5)
  chorismate = prephenate [RHEA:13897]
  prephenate + H(+) = 3-phenylpyruvate + CO2 + H2O [RHEA:21648]

Not placed at a step:
Other members. Genes: GP2143_12971 (A0Y7R4)
